Organism: Auritidibacter NML130574, genome GCF_003185725.2 (Actinomycetota); 1 of 11 orthologous groups of one pathway present.

- EccC, Type VII secretion system protein EccC (COG6062): DCC27_RS06815 (WP_246840060.1, 1417 aa)
Not found in this genome: EccA (COG1223), EccB (COG6049), EccE (COG6050), EspE (COG6052), EspF (COG6053), EspG (COG6054), EspH (COG6055), EspJ (COG6056), EspK (COG6057), EssA (COG6051)

Pathway or system: Type VII secretion system.
